Clusters of the STRING functional association network
Organism: Eucalyptus grandis
Each line gives the genes, then the name.

EUGRSUZ_L01641, EUGRSUZ_L01642, EUGRSUZ_L01644, EUGRSUZ_L01643, A0A058ZW84, EUGRSUZ_L00712, EUGRSUZ_K01380, EUGRSUZ_J01277, EUGRSUZ_J02319, EUGRSUZ_J03198, EUGRSUZ_I01256, EUGRSUZ_H02288, A0A059BCF9, EUGRSUZ_F00214, EUGRSUZ_F01980, EUGRSUZ_F02464, EUGRSUZ_F02470, EUGRSUZ_F03642, A0A059BZJ8, EUGRSUZ_E00204, EUGRSUZ_E00208, EUGRSUZ_D00317, EUGRSUZ_D02083, A0A059CPW2, EUGRSUZ_B00988, EUGRSUZ_B01598, EUGRSUZ_B02892, EUGRSUZ_B02624, EUGRSUZ_B02880, EUGRSUZ_A00213, EUGRSUZ_A00968, EUGRSUZ_A02799 -> Mixed, incl. SRC2/BAP, C2 domain, and Proteoglycan binding
EUGRSUZ_L01641, EUGRSUZ_L01642, EUGRSUZ_L01643, A0A058ZW84, EUGRSUZ_L00712, EUGRSUZ_J01277, EUGRSUZ_J02319, EUGRSUZ_I01256, EUGRSUZ_H02288, A0A059BCF9, EUGRSUZ_F00214, EUGRSUZ_F02464, EUGRSUZ_F02470, A0A059BZJ8, EUGRSUZ_E00204, EUGRSUZ_E00208, EUGRSUZ_D00317, EUGRSUZ_D02083, EUGRSUZ_B01598, EUGRSUZ_B02892, EUGRSUZ_B02624, EUGRSUZ_B02880, EUGRSUZ_A00213 -> Mixed, incl. Proteoglycan binding, and SRC2/BAP, C2 domain
EUGRSUZ_L01641, EUGRSUZ_L01643, A0A058ZW84, EUGRSUZ_L00712, EUGRSUZ_J01277, EUGRSUZ_J02319, A0A059BCF9, EUGRSUZ_F02464, EUGRSUZ_F02470, A0A059BZJ8, EUGRSUZ_E00208, EUGRSUZ_D00317, EUGRSUZ_D02083, EUGRSUZ_B02624, EUGRSUZ_B02880, EUGRSUZ_A00213 -> Mixed, incl. Proteoglycan binding, and Transcription factor bHLH95-like, basic helix-loop-helix domain
EUGRSUZ_L01643, EUGRSUZ_J01277, EUGRSUZ_J02319, EUGRSUZ_F02470, A0A059BZJ8 -> Mixed, incl. At3g27210-like, and Alliinase EGF-like domain
A0A058ZW84, EUGRSUZ_D00317, EUGRSUZ_D02083, EUGRSUZ_B02880, EUGRSUZ_A00213 -> Mixed, incl. Transcription factor SAC51-like, and Zinc finger protein ZAT1/4/9
EUGRSUZ_I01256, EUGRSUZ_H02288, EUGRSUZ_E00204, EUGRSUZ_B01598, EUGRSUZ_B02892 -> Mixed, incl. Proteoglycan binding, and SRC2/BAP, C2 domain
EUGRSUZ_L01644, EUGRSUZ_K01380, A0A059CPW2, EUGRSUZ_B00988, EUGRSUZ_A00968, EUGRSUZ_A02799 -> Mixed, incl. SPEAR family, and Uncharacterized protein At3g17950-like
EUGRSUZ_L01285, EUGRSUZ_H01041, EUGRSUZ_H01027, EUGRSUZ_H01035, EUGRSUZ_H01018, EUGRSUZ_H01023, EUGRSUZ_H01029, EUGRSUZ_E03612, EUGRSUZ_D02497, A0A059CN37, EUGRSUZ_C01219, EUGRSUZ_C01225, EUGRSUZ_C02487, A0A059CXM9, A0A059D572, EUGRSUZ_A02417 -> Mostly uncharacterized, incl. PLD-regulated protein1-like, and Zinc finger protein ZAT1/4/9
EUGRSUZ_L01285, EUGRSUZ_H01041, EUGRSUZ_H01027, EUGRSUZ_H01029, EUGRSUZ_E03612, EUGRSUZ_D02497, A0A059CN37, EUGRSUZ_C02487, A0A059CXM9, A0A059D572, EUGRSUZ_A02417 -> Mostly uncharacterized, incl. PLD-regulated protein1-like, and Zinc finger protein ZAT1/4/9
EUGRSUZ_E03612, EUGRSUZ_D02497, EUGRSUZ_C02487, A0A059CXM9, A0A059D572, EUGRSUZ_A02417 -> Mixed, incl. PLD-regulated protein1-like, and Zinc finger protein ZAT1/4/9
EUGRSUZ_L02300, EUGRSUZ_L01710, EUGRSUZ_L02447, EUGRSUZ_L01709, EUGRSUZ_L00716, EUGRSUZ_L00711, A0A058ZVV0, EUGRSUZ_K02887, EUGRSUZ_K02384, EUGRSUZ_K02888, EUGRSUZ_K02885, EUGRSUZ_K02891, EUGRSUZ_K02886, EUGRSUZ_K03525, EUGRSUZ_K02890, EUGRSUZ_K03524, EUGRSUZ_J01170, EUGRSUZ_J01282, EUGRSUZ_J01339, EUGRSUZ_J01284, EUGRSUZ_J01171, EUGRSUZ_J01287, EUGRSUZ_J02342, EUGRSUZ_J02421, EUGRSUZ_J02781, EUGRSUZ_J02619, EUGRSUZ_J02347, EUGRSUZ_J02754, EUGRSUZ_J02718, EUGRSUZ_I01841, EUGRSUZ_I02133, EUGRSUZ_I02472, EUGRSUZ_H01062, EUGRSUZ_H00634, EUGRSUZ_H01059, EUGRSUZ_H01463, EUGRSUZ_H04281, EUGRSUZ_G01846, EUGRSUZ_F00719, EUGRSUZ_F02463, EUGRSUZ_F02383, EUGRSUZ_F02459, EUGRSUZ_E00416, EUGRSUZ_E02701, EUGRSUZ_D00363, EUGRSUZ_D00364, EUGRSUZ_D01395, EUGRSUZ_D02107, EUGRSUZ_C01961, EUGRSUZ_B01784, EUGRSUZ_B02715, EUGRSUZ_B03807, EUGRSUZ_A02757 -> Mixed, incl. Response to photooxidative stress, and EDS1-like
EUGRSUZ_L02300, EUGRSUZ_L01710, EUGRSUZ_L02447, EUGRSUZ_L01709, EUGRSUZ_L00716, EUGRSUZ_L00711, A0A058ZVV0, EUGRSUZ_K02887, EUGRSUZ_K02888, EUGRSUZ_K02885, EUGRSUZ_K02891, EUGRSUZ_K02886, EUGRSUZ_K03525, EUGRSUZ_K02890, EUGRSUZ_K03524, EUGRSUZ_J01170, EUGRSUZ_J01282, EUGRSUZ_J01339, EUGRSUZ_J01284, EUGRSUZ_J01171, EUGRSUZ_J01287, EUGRSUZ_J02342, EUGRSUZ_J02619, EUGRSUZ_J02347, EUGRSUZ_J02718, EUGRSUZ_I02133, EUGRSUZ_H01062, EUGRSUZ_H00634, EUGRSUZ_H01059, EUGRSUZ_H01463, EUGRSUZ_H04281, EUGRSUZ_G01846, EUGRSUZ_F00719, EUGRSUZ_F02463, EUGRSUZ_F02383, EUGRSUZ_F02459, EUGRSUZ_E00416, EUGRSUZ_D00363, EUGRSUZ_D00364, EUGRSUZ_D01395, EUGRSUZ_D02107, EUGRSUZ_C01961, EUGRSUZ_B01784, EUGRSUZ_B02715, EUGRSUZ_B03807 -> Mixed, incl. Response to photooxidative stress, and EDS1-like
EUGRSUZ_L02300, EUGRSUZ_L01710, EUGRSUZ_L02447, EUGRSUZ_L01709, EUGRSUZ_L00716, EUGRSUZ_L00711, A0A058ZVV0, EUGRSUZ_K02887, EUGRSUZ_K02888, EUGRSUZ_K02885, EUGRSUZ_K02891, EUGRSUZ_K02886, EUGRSUZ_K03525, EUGRSUZ_K02890, EUGRSUZ_K03524, EUGRSUZ_J01282, EUGRSUZ_J01339, EUGRSUZ_J01284, EUGRSUZ_J01287, EUGRSUZ_J02342, EUGRSUZ_J02619, EUGRSUZ_J02347, EUGRSUZ_J02718, EUGRSUZ_I02133, EUGRSUZ_H01062, EUGRSUZ_H00634, EUGRSUZ_H01059, EUGRSUZ_H01463, EUGRSUZ_G01846, EUGRSUZ_F00719, EUGRSUZ_F02383, EUGRSUZ_F02459, EUGRSUZ_E00416, EUGRSUZ_D00363, EUGRSUZ_D01395, EUGRSUZ_D02107, EUGRSUZ_C01961, EUGRSUZ_B02715 -> Mixed, incl. Response to photooxidative stress, and EDS1-like
EUGRSUZ_L01710, EUGRSUZ_L02447, EUGRSUZ_L01709, EUGRSUZ_L00711, A0A058ZVV0, EUGRSUZ_K02887, EUGRSUZ_K02888, EUGRSUZ_K02885, EUGRSUZ_K02886, EUGRSUZ_K03525, EUGRSUZ_K02890, EUGRSUZ_K03524, EUGRSUZ_J01282, EUGRSUZ_J01339, EUGRSUZ_J01284, EUGRSUZ_J01287, EUGRSUZ_J02342, EUGRSUZ_J02619, EUGRSUZ_J02347, EUGRSUZ_I02133, EUGRSUZ_H01062, EUGRSUZ_H00634, EUGRSUZ_H01059, EUGRSUZ_H01463, EUGRSUZ_G01846, EUGRSUZ_F02383, EUGRSUZ_F02459, EUGRSUZ_E00416, EUGRSUZ_D01395, EUGRSUZ_C01961, EUGRSUZ_B02715 -> Mixed, incl. EDS1-like, and Response to photooxidative stress
EUGRSUZ_L01710, EUGRSUZ_L02447, EUGRSUZ_L00711, A0A058ZVV0, EUGRSUZ_K02888, EUGRSUZ_K02885, EUGRSUZ_K03525, EUGRSUZ_K02890, EUGRSUZ_K03524, EUGRSUZ_J01282, EUGRSUZ_J01339, EUGRSUZ_J01284, EUGRSUZ_J01287, EUGRSUZ_J02342, EUGRSUZ_J02619, EUGRSUZ_I02133, EUGRSUZ_H01062, EUGRSUZ_H00634, EUGRSUZ_H01463, EUGRSUZ_G01846, EUGRSUZ_F02383, EUGRSUZ_E00416, EUGRSUZ_D01395, EUGRSUZ_C01961, EUGRSUZ_B02715 -> Mixed, incl. Response to photooxidative stress, and EDS1-like
EUGRSUZ_L01710, EUGRSUZ_L02447, EUGRSUZ_K02888, EUGRSUZ_K02885, EUGRSUZ_K03525, EUGRSUZ_K03524, EUGRSUZ_J01339, EUGRSUZ_J01287, EUGRSUZ_J02342, EUGRSUZ_J02619, EUGRSUZ_I02133, EUGRSUZ_H01463, EUGRSUZ_G01846, EUGRSUZ_F02383, EUGRSUZ_E00416, EUGRSUZ_D01395, EUGRSUZ_C01961, EUGRSUZ_B02715 -> Mixed, incl. EDS1-like, and Response to photooxidative stress
EUGRSUZ_L01710, EUGRSUZ_L02447, EUGRSUZ_K02885, EUGRSUZ_K03525, EUGRSUZ_J01339, EUGRSUZ_J01287, EUGRSUZ_J02619, EUGRSUZ_H01463, EUGRSUZ_G01846, EUGRSUZ_E00416, EUGRSUZ_D01395, EUGRSUZ_C01961 -> Mostly uncharacterized, incl. Proline-rich nuclear receptor coactivator motif, and BAG family molecular chaperone regulator 5/6/7/8
EUGRSUZ_L02447, EUGRSUZ_K02885, EUGRSUZ_K03525, EUGRSUZ_J02619, EUGRSUZ_H01463 -> Mixed, incl. Proline-rich nuclear receptor coactivator motif, and EDS1-like
EUGRSUZ_L01710, EUGRSUZ_J01339, EUGRSUZ_G01846, EUGRSUZ_E00416, EUGRSUZ_D01395 -> Mixed, incl. BAG family molecular chaperone regulator 5/6/7/8, and Sesquiterpene biosynthetic process
EUGRSUZ_K02888, EUGRSUZ_K03524, EUGRSUZ_J02342, EUGRSUZ_I02133, EUGRSUZ_F02383, EUGRSUZ_B02715 -> Mixed, incl. EDS1-like, and Dormancy/auxin associated protein
EUGRSUZ_L00711, A0A058ZVV0, EUGRSUZ_K02890, EUGRSUZ_J01282, EUGRSUZ_J01284, EUGRSUZ_H01062, EUGRSUZ_H00634 -> EDS1-like, and Response to photooxidative stress
EUGRSUZ_K02891, EUGRSUZ_J02718, EUGRSUZ_F00719, EUGRSUZ_D00363, EUGRSUZ_D02107 -> EDS1-like, and Response to photooxidative stress
EUGRSUZ_K02384, EUGRSUZ_J02781, EUGRSUZ_J02754, EUGRSUZ_I01841, EUGRSUZ_E02701, EUGRSUZ_A02757 -> Mixed, incl. Anaerobic respiration, and Senescence-associated carboxylesterase 101-like
EUGRSUZ_L01905, EUGRSUZ_K01309, EUGRSUZ_K02399, EUGRSUZ_K02410, EUGRSUZ_K02389, EUGRSUZ_J01172, EUGRSUZ_J02414, EUGRSUZ_J02624, EUGRSUZ_J02766, EUGRSUZ_J02774, EUGRSUZ_J02791, EUGRSUZ_J02797, EUGRSUZ_J02747, EUGRSUZ_J02761, EUGRSUZ_J02785, EUGRSUZ_H00116, EUGRSUZ_H00114, EUGRSUZ_H00626, EUGRSUZ_H00630, EUGRSUZ_H00631, EUGRSUZ_H00547, A0A059AW57, EUGRSUZ_H00636, EUGRSUZ_H00645, EUGRSUZ_H02289, EUGRSUZ_H03048, EUGRSUZ_H03054, EUGRSUZ_H03049, EUGRSUZ_H03056, EUGRSUZ_H03053, EUGRSUZ_H03052, EUGRSUZ_G01377, EUGRSUZ_G02774, EUGRSUZ_F02468, EUGRSUZ_E02358, EUGRSUZ_E02968, EUGRSUZ_E04141, EUGRSUZ_D01478, EUGRSUZ_D01615, EUGRSUZ_D01909, EUGRSUZ_D02106, EUGRSUZ_C02957, EUGRSUZ_B00122, EUGRSUZ_B01696, EUGRSUZ_B02714, EUGRSUZ_B03003, EUGRSUZ_B02717, EUGRSUZ_B03472, EUGRSUZ_B03933, EUGRSUZ_B03809, EUGRSUZ_A01820 -> Protein of unknown function (DUF295), and Response to photooxidative stress
EUGRSUZ_L01905, EUGRSUZ_K01309, EUGRSUZ_K02399, EUGRSUZ_K02410, EUGRSUZ_K02389, EUGRSUZ_J02414, EUGRSUZ_J02624, EUGRSUZ_J02766, EUGRSUZ_J02774, EUGRSUZ_J02791, EUGRSUZ_J02797, EUGRSUZ_J02761, EUGRSUZ_J02785, EUGRSUZ_H00116, EUGRSUZ_H00114, EUGRSUZ_H00626, EUGRSUZ_H00630, EUGRSUZ_H00547, A0A059AW57, EUGRSUZ_H00636, EUGRSUZ_H00645, EUGRSUZ_H02289, EUGRSUZ_H03048, EUGRSUZ_H03054, EUGRSUZ_H03049, EUGRSUZ_H03056, EUGRSUZ_H03052, EUGRSUZ_G01377, EUGRSUZ_G02774, EUGRSUZ_F02468, EUGRSUZ_E02358, EUGRSUZ_E02968, EUGRSUZ_E04141, EUGRSUZ_D01615, EUGRSUZ_C02957, EUGRSUZ_B00122, EUGRSUZ_B01696, EUGRSUZ_B02714, EUGRSUZ_B03003, EUGRSUZ_B02717, EUGRSUZ_B03472, EUGRSUZ_B03933, EUGRSUZ_B03809 -> Protein of unknown function (DUF295), and Response to photooxidative stress
EUGRSUZ_K01309, EUGRSUZ_K02399, EUGRSUZ_K02410, EUGRSUZ_K02389, EUGRSUZ_J02414, EUGRSUZ_J02624, EUGRSUZ_J02766, EUGRSUZ_J02791, EUGRSUZ_J02797, EUGRSUZ_J02761, EUGRSUZ_J02785, EUGRSUZ_H00116, EUGRSUZ_H00114, EUGRSUZ_H00626, EUGRSUZ_H00547, A0A059AW57, EUGRSUZ_H00636, EUGRSUZ_H02289, EUGRSUZ_H03048, EUGRSUZ_H03049, EUGRSUZ_H03056, EUGRSUZ_H03052, EUGRSUZ_G01377, EUGRSUZ_G02774, EUGRSUZ_F02468, EUGRSUZ_E02358, EUGRSUZ_E02968, EUGRSUZ_E04141, EUGRSUZ_D01615, EUGRSUZ_C02957, EUGRSUZ_B00122, EUGRSUZ_B01696, EUGRSUZ_B02714, EUGRSUZ_B03003, EUGRSUZ_B03472, EUGRSUZ_B03933, EUGRSUZ_B03809 -> Protein of unknown function (DUF295), and Response to photooxidative stress
EUGRSUZ_K01309, EUGRSUZ_K02399, EUGRSUZ_K02410, EUGRSUZ_K02389, EUGRSUZ_J02624, EUGRSUZ_J02791, EUGRSUZ_J02761, EUGRSUZ_J02785, EUGRSUZ_H00626, EUGRSUZ_H00547, A0A059AW57, EUGRSUZ_H00636, EUGRSUZ_H02289, EUGRSUZ_H03048, EUGRSUZ_H03049, EUGRSUZ_G01377, EUGRSUZ_G02774, EUGRSUZ_F02468, EUGRSUZ_E02358, EUGRSUZ_E02968, EUGRSUZ_E04141, EUGRSUZ_D01615, EUGRSUZ_C02957, EUGRSUZ_B00122, EUGRSUZ_B01696, EUGRSUZ_B02714, EUGRSUZ_B03472, EUGRSUZ_B03933, EUGRSUZ_B03809 -> Mixed, incl. Response to photooxidative stress, and Protein of unknown function (DUF295)
EUGRSUZ_K01309, EUGRSUZ_K02399, EUGRSUZ_K02410, EUGRSUZ_K02389, EUGRSUZ_J02624, EUGRSUZ_J02791, EUGRSUZ_J02761, EUGRSUZ_H00547, EUGRSUZ_H03048, EUGRSUZ_H03049, EUGRSUZ_G01377, EUGRSUZ_G02774, EUGRSUZ_F02468, EUGRSUZ_E02358, EUGRSUZ_E02968, EUGRSUZ_E04141, EUGRSUZ_C02957, EUGRSUZ_B00122, EUGRSUZ_B01696, EUGRSUZ_B02714, EUGRSUZ_B03472, EUGRSUZ_B03933, EUGRSUZ_B03809 -> Mixed, incl. Anaerobic respiration, and At3g27210-like
EUGRSUZ_K01309, EUGRSUZ_K02399, EUGRSUZ_K02410, EUGRSUZ_J02791, EUGRSUZ_J02761, EUGRSUZ_H00547, EUGRSUZ_H03049, EUGRSUZ_G01377, EUGRSUZ_G02774, EUGRSUZ_E02358, EUGRSUZ_E02968, EUGRSUZ_E04141, EUGRSUZ_C02957, EUGRSUZ_B00122, EUGRSUZ_B01696, EUGRSUZ_B02714, EUGRSUZ_B03472, EUGRSUZ_B03809 -> Mixed, incl. At3g27210-like, and Anaerobic respiration
EUGRSUZ_K01882, EUGRSUZ_J01890, EUGRSUZ_I02637, EUGRSUZ_E04319, EUGRSUZ_B03747 -> U2 snRNP
EUGRSUZ_K01309, EUGRSUZ_K02410, EUGRSUZ_J02761, EUGRSUZ_H00547, EUGRSUZ_H03049, EUGRSUZ_G01377, EUGRSUZ_G02774, EUGRSUZ_E04141, EUGRSUZ_C02957, EUGRSUZ_B03472 -> Mixed, incl. Cyclin-dependent protein kinase inhibitor SMR11/SMR16, and At3g27210-like
EUGRSUZ_K02410, EUGRSUZ_J02761, EUGRSUZ_H00547, EUGRSUZ_G01377, EUGRSUZ_G02774 -> Mixed, incl. Anaerobic respiration, and Protein of unknown function DUF1639
EUGRSUZ_K01309, EUGRSUZ_H03049, EUGRSUZ_E04141, EUGRSUZ_C02957, EUGRSUZ_B03472 -> Mixed, incl. Cyclin-dependent protein kinase inhibitor SMR11/SMR16, and At3g27210-like
EUGRSUZ_K02399, EUGRSUZ_E02358, EUGRSUZ_E02968, EUGRSUZ_B00122, EUGRSUZ_B01696, EUGRSUZ_B02714 -> Mixed, incl. At3g27210-like, and Cold-regulated 413 protein
EUGRSUZ_J02414, EUGRSUZ_J02766, EUGRSUZ_H00116, EUGRSUZ_H03056, EUGRSUZ_B03003 -> Protein of unknown function DUF1639, and Response to photooxidative stress
EUGRSUZ_J01172, EUGRSUZ_J02747, EUGRSUZ_H00631, EUGRSUZ_D01478, EUGRSUZ_D02106 -> Response to photooxidative stress, and Protein of unknown function (DUF295)
EUGRSUZ_J01169, EUGRSUZ_G01824, EUGRSUZ_D00809, EUGRSUZ_D00811, EUGRSUZ_B03804 -> Protein of unknown function DUF594, and Auxin responsive protein
EUGRSUZ_L01564, EUGRSUZ_J02412, EUGRSUZ_E02370, EUGRSUZ_C01242, EUGRSUZ_A00801 -> Domain of unknown function DUF4220, and Protein of unknown function DUF761, plant
EUGRSUZ_K02107, EUGRSUZ_J00107, EUGRSUZ_J02410, EUGRSUZ_J02420, EUGRSUZ_F02170 -> Response to photooxidative stress, and Synthesis of PC
EUGRSUZ_L02503, EUGRSUZ_L01809, EUGRSUZ_L00714, EUGRSUZ_J02419, EUGRSUZ_J02618, EUGRSUZ_I01788, EUGRSUZ_F00054, EUGRSUZ_F01727, EUGRSUZ_E01708, EUGRSUZ_C00212, EUGRSUZ_B00939, EUGRSUZ_B02941 -> Mostly uncharacterized, incl. High mobility group protein HMGA, and Dehydrin
